One subsystem of EMBL GEMs Sandarakinorhabdus limnophila DSM 17366, a genome-scale metabolic model of Sandarakinorhabdus limnophila DSM 17366: 3 reactions and 2 genes.
The model file names no subsystems; reactions are grouped by the subsystem or pathway that their identifiers have in BiGG, VMH, KEGG or MetaCyc, so a group may be only a fragment of its pathway.

- Farnesyl diphosphate + 7 Isopentenyl diphosphate -> 7 Diphosphate + All trans Decaprenyl diphosphate in the cytosol. Decaprenyl synthase (EC 2.5.1.91), encoded by G566_RS0102025.
- Isopentenyl diphosphate + All trans Decaprenyl diphosphate -> Diphosphate + Undecaprenyl diphosphate in the cytosol. Undecaprenyl-diphosphate synthase, encoded by G566_RS0102025.
- 2-C-methyl-D-erythritol 2,4-cyclodiphosphate + H+ -> 1-hydroxy-2-methyl-2-(E)-butenyl 4-diphosphate + H2O in the cytosol. 2C-methyl-D-erythritol 2,4 cyclodiphosphate dehydratase, encoded by ispG.

Subsystem: Polyprenyl Metabolism